Menaquinone biosynthesis in Vibrio maritimus

Class: Quinol/quinone metabolism. Proteins placed by automatic annotation (unreviewed entries).

Sub-pathway: menaquinol from 1,4-dihydroxy-2-naphthoate
Step 1 of 2: 1,4-dihydroxy-2-naphthoate polyprenyltransferase (EC 2.5.1.74). Genes: menA (JCM19235_2803, A0A090S6I2), menA (JCM19240_137, A0A090TFZ6)
  an all-trans-polyprenyl diphosphate + 1,4-dihydroxy-2-naphthoate + H(+) = a 2-demethylmenaquinol + CO2 + diphosphate [RHEA:26478]
Step 2 of 2: demethylmenaquinone methyltransferase (EC 2.1.1.163); 2-methoxy-6-polyprenyl-1,4-benzoquinol methylase (EC 2.1.1.201). Genes: ubiE (JCM19235_3221, A0A090S518), ubiE (JCM19240_3072, A0A090TCU5)
  a 2-demethylmenaquinol + S-adenosyl-L-methionine = a menaquinol + S-adenosyl-L-homocysteine + H(+) [RHEA:42640]
  a 2-methoxy-6-(all-trans-polyprenyl)benzene-1,4-diol + S-adenosyl-L-methionine = a 5-methoxy-2-methyl-3-(all-trans-polyprenyl)benzene-1,4-diol + S-adenosyl-L-homocysteine + H(+) [RHEA:28286]

Not placed at a step:
Member: o-succinylbenzoate synthase (EC 4.2.1.113). Genes: menC (JCM19235_4168, A0A090RZL4), menC (JCM19240_4086, A0A090T3P5)
  (1R,6R)-6-hydroxy-2-succinyl-cyclohexa-2,4-diene-1-carboxylate = 2-succinylbenzoate + H2O [RHEA:10196]
Member: 2-succinyl-5-enolpyruvyl-6-hydroxy-3-cyclohexene-1-carboxylic-acid synthase (EC 2.2.1.9). Genes: menD (JCM19240_4083, A0A090T5R2)
  isochorismate + 2-oxoglutarate + H(+) = 5-enolpyruvoyl-6-hydroxy-2-succinyl-cyclohex-3-ene-1-carboxylate + CO2 [RHEA:25593]
Member: 2-succinyl-6-hydroxy-2,4-cyclohexadiene-1-carboxylate synthase (EC 4.2.99.20). Genes: menH (JCM19235_4165, A0A090RWZ8), menH (JCM19240_4084, A0A090T720)
  5-enolpyruvoyl-6-hydroxy-2-succinyl-cyclohex-3-ene-1-carboxylate = (1R,6R)-6-hydroxy-2-succinyl-cyclohexa-2,4-diene-1-carboxylate + pyruvate [RHEA:25597]
Member: 1,4-dihydroxy-2-naphthoyl-CoA synthase (EC 4.1.3.36). Genes: menB (JCM19240_4085, A0A090T3K7)
  2-succinylbenzoyl-CoA + H(+) = 1,4-dihydroxy-2-naphthoyl-CoA + H2O [RHEA:26562]
